A KEGG organism pathway
Organism: Tsuneonella flava (Prokaryotes > Bacteria > Alphaproteobacteria > Tsuneonella)
Projected from a reference pathway through KEGG orthologs, so not all of it need apply to this organism.

## Reactions
3,4-Dihydroxybenzoate => 4-Carboxy-2-hydroxymuconate semialdehyde. 3,4-Dihydroxybenzoate + Oxygen <=> 4-Carboxy-2-hydroxymuconate semialdehyde (R01632, EC 1.13.11.8). Catalysed by protocatechuate 4,5-dioxygenase, beta chain: IDJ81_04945.
Crotonoyl-CoA => (S)-3-Hydroxybutanoyl-CoA. (S)-3-Hydroxybutanoyl-CoA <=> Crotonoyl-CoA + H2O (R03026, EC 4.2.1.17). Catalysed by enoyl-CoA hydratase: IDJ81_12875.
Thiobenzamide => Thiobenzamide S-oxide. Thiobenzamide + Oxygen + NADPH + H+ <=> Thiobenzamide S-oxide + NADP+ + H2O (R07836, EC 1.14.13.-). Catalysed by monooxygenase: IDJ81_01125, IDJ81_14370.
Thiobenzamide S-oxide => Thiobenzamide S,S-dioxide. Thiobenzamide S-oxide + NADPH + H+ + Oxygen <=> Thiobenzamide S,S-dioxide + NADP+ + H2O (R07837, EC 1.14.13.-). Catalysed by monooxygenase: IDJ81_01125, IDJ81_14370.
3-O-Methylgallate => 2-Pyrone-4,6-dicarboxylate. 3-O-Methylgallate + Oxygen <=> 2-Pyrone-4,6-dicarboxylate + Methanol (R04280, EC 1.13.11.8). Catalysed by protocatechuate 4,5-dioxygenase, beta chain: IDJ81_04945.
Gallate => (1E)-4-Oxobut-1-ene-1,2,4-tricarboxylate. Gallate + Oxygen <=> (1E)-4-Oxobut-1-ene-1,2,4-tricarboxylate (R09565, EC 1.13.11.8). Catalysed by protocatechuate 4,5-dioxygenase, beta chain: IDJ81_04945.
3-O-Methylgallate => 4-Carboxy-2-hydroxy-6-methoxy-6-oxohexa-2,4-dienoate. 3-O-Methylgallate + Oxygen <=> 4-Carboxy-2-hydroxy-6-methoxy-6-oxohexa-2,4-dienoate (R09272, EC 1.13.11.8). Catalysed by protocatechuate 4,5-dioxygenase, beta chain: IDJ81_04945.

This pathway is Aminobenzoate degradation - Tsuneonella flava.
KEGG pathway tfv00627
Class: Metabolism > Xenobiotics biodegradation and metabolism
